AGORA2 Thermus scotoductus SA 01: genome-scale metabolic model of Thermus scotoductus SA 01 (version 2.01)
AGORA2 reconstructs the metabolism of human-associated microbes: drafts from KBase/ModelSEED refined with the DEMETER pipeline (Heinken et al. 2023, PMID 36658342).

The model has 1114 reactions, 1039 metabolites and 560 genes. Metabolites by compartment: cytosol 855, extracellular space 92, periplasm 92.

Subsystems (reactions, genes):
- Transport, periplasmatic: 183, 0
- Fatty acid synthesis: 118, 15
- Exchange/demand reaction: 101, 100
- Glycerophospholipid metabolism: 94, 12
- Nucleotide interconversion: 48, 26
- Cell wall biosynthesis: 37, 16
- Valine, leucine, and isoleucine metabolism: 32, 25
- Glycolysis/gluconeogenesis: 25, 26
- Folate metabolism: 23, 16
- Arginine and proline metabolism: 21, 20
- Citric acid cycle: 19, 18
- Peptide metabolism: 18, 4
- Pentose phosphate pathway: 18, 14
- NAD metabolism: 16, 15
- Reactions with no subsystem: 16, 7
- Glycine, serine, alanine, and threonine metabolism: 14, 16
- Terpenoid backbone biosynthesis: 14, 8
- Vitamin B12 metabolism: 13, 8
- Methionine and cysteine metabolism: 13, 12
- Ubiquinone and other terpenoid-quinone biosynthesis: 13, 0
- Pyrimidine synthesis: 12, 15
- Pyruvate metabolism: 11, 15
- Purine synthesis: 11, 12
- Aminosugar metabolism: 11, 10
- Histidine metabolism: 11, 10
- Phenylalanine metabolism: 11, 12
- Tyrosine metabolism: 10, 10
- Lysine metabolism: 10, 11
- CoA synthesis: 10, 8
- Thiamine metabolism: 10, 10
- Vitamin B2 metabolism: 10, 8
- Glutamate metabolism: 9, 10
- Tryptophan metabolism: 9, 11
- Pyrimidine catabolism: 9, 5
- Heme synthesis: 9, 9
- Purine catabolism: 8, 7
- Fatty acid oxidation: 8, 7
- Glyoxylate and dicarboxylate metabolism: 8, 10
- Urea cycle: 7, 7
- Alanine and aspartate metabolism: 7, 10
- Starch and sucrose metabolism: 7, 8
- Butanoate metabolism: 6, 11
- Propanoate metabolism: 5, 14
- Fructose and mannose metabolism: 5, 5
- Unassigned: 5, 5
- Benzoate degradation: 4, 4
- Glutathione metabolism: 4, 5
- Beta-alanine metabolism: 4, 3
- Nucleotide salvage pathway: 4, 6
- Cholesterol metabolism: 4, 3
- Galactose metabolism: 4, 4
- Vitamin B6 metabolism: 3, 4
- Drug metabolism: 3, 1
- Sulfur metabolism: 3, 6
- Plant polysaccharide degradation: 3, 1
- Inositol phosphate metabolism: 3, 1
- Aminobenzoate degradation: 2, 2
- Transport, extracellular: 2, 2
- tRNA Charging: 2, 2
- Tetrahydrobiopterin metabolism: 2, 2
- ROS detoxification: 2, 4
- Carbon fixation pathways in prokaryotes: 1, 4
- Biotin metabolism: 1, 3
- Nucleotide sugar metabolism: 1, 1
- Heparan sulfate degradation: 1, 1
- Miscellaneous: 1, 0
- 2-Oxocarboxylic acid metabolism: 1, 1
- Squalene and cholesterol synthesis: 1, 1
- Nitrogen metabolism: 1, 1
- Others: 1, 1
- Oxidative phosphorylation: 1, 1